Organism: Lotus japonicus
Source: MapMan bin assignment (MapMan store resource 543)

Carotenes (10):
lotjagi1g1v0100600 lotjagi1g1v0665500 lotjagi3g1v0178200 lotjagi4g1v0367700 lotjagi5g1v0108300 lotjagi5g1v0214400 lotjagi6g1v0036600 lotjagi6g1v0103000 lotjagi6g1v0177100 lotjagi6g1v0228800

Xanthophylls (12):
lotjagi2g1v0443100, lotjagi3g1v0304700, lotjagi5g1v0296700, lotjagi4g1v0105000, lotjagi2g1v0401800, lotjagi1g1v0549800, lotjagi5g1v0086700, lotjagi1g1v0482900, lotjagi3g1v0056900, lotjagi2g1v0124000, lotjagi2g1v0073800, lotjagi1g1v0787600

Apocarotenoids (5):
lotjagi1g1v0404300_lc, lotjagi1g1v0404500, lotjagi1g1v0404600, lotjagi2g1v0350600, lotjagi3g1v0061400

MapMan bin: Secondary metabolism > terpenoids > carotenoid biosynthesis
Identifier: 9.1.6
Parent bin: Secondary metabolism > terpenoids
Child terms with annotated genes: Secondary metabolism > terpenoids > carotenoid biosynthesis > carotenes (10); Secondary metabolism > terpenoids > carotenoid biosynthesis > xanthophylls (12); Secondary metabolism > terpenoids > carotenoid biosynthesis > apocarotenoids (5)
